Nucleotides in Limnobacter thiooxidans
Subsystem of Limnobacter_thiooxidans (zimmermann-kogadeeva-group/Practical_Metabolic_modelling), a genome-scale metabolic model of Limnobacter thiooxidans. It holds 5 reactions and 4 genes.
The model file names no subsystems; reactions are grouped by the subsystem or pathway that their identifiers have in BiGG, VMH, KEGG or MetaCyc, so a group may be only a fragment of its pathway.

- ADPglucose + H2O => AMP + D-Glucose 1-phosphate + 2 H+ in the cytosol. ADPglucose diphosphatase (EC 3.6.1.13, 3.6.1.21, 3.6.1.9), no gene assigned.
- CMP + CTP <=> 2 CDP in the cytosol. Adenylate kinase, encoded by contig_1_1992.
- CTP + DCMP <=> CDP + DCDP in the cytosol. Adenylate kinase, encoded by contig_1_1992.
- DUDP + H2O => DUMP + H+ + Phosphate in the cytosol. Nucleoside-diphosphatase (dUDP) (EC 3.6.1.23), encoded by contig_1_1979.
- ATP + H+ + Sulfate => Adenosine 5'-phosphosulfate + Diphosphate in the cytosol. Sulfate adenylyltransferase (EC 2.7.7.4), encoded by contig_1_2238 or (contig_1_2237 and contig_1_2238).